Dimethylallyl diphosphate biosynthesis in Roseivivax marinus

Class: Isoprenoid biosynthesis. Proteins placed by automatic annotation (unreviewed entries).

Sub-pathway: dimethylallyl diphosphate from (2E)-4-hydroxy-3-methylbutenyl diphosphate
Step 1 of 1: 4-hydroxy-3-methylbut-2-enyl diphosphate reductase (EC 1.17.7.4). Genes: ispH (ATO8_13727, W4HHH4)
  isopentenyl diphosphate + 2 oxidized [2Fe-2S]-[ferredoxin] + H2O = (2E)-4-hydroxy-3-methylbut-2-enyl diphosphate + 2 reduced [2Fe-2S]-[ferredoxin] + 2 H(+) [RHEA:24488]
  dimethylallyl diphosphate + 2 oxidized [2Fe-2S]-[ferredoxin] + H2O = (2E)-4-hydroxy-3-methylbut-2-enyl diphosphate + 2 reduced [2Fe-2S]-[ferredoxin] + 2 H(+) [RHEA:24825]

Sub-pathway: dimethylallyl diphosphate from isopentenyl diphosphate
Step 1 of 1: isopentenyl-diphosphate Delta-isomerase (EC 5.3.3.2). Genes: idi (ATO8_12351, W4HJN0)
  isopentenyl diphosphate = dimethylallyl diphosphate [RHEA:23284]
